# mitochondrial electron transport / ATP synthesis > NADH-DH > type II

Organism: Eucalyptus grandis
Source: MapMan bin assignment (MapMan 3, Phytozome 201)

mitochondrial electron transport / ATP synthesis > NADH-DH > type II > external (4):
- EUGRSUZ_K00918
- EUGRSUZ_K00925
- LOC104424855 (external alternative NAD(P)H-ubiquinone oxidoreductase B3, mitochondrial)
- LOC104445552 (external alternative NAD(P)H-ubiquinone oxidoreductase B2, mitochondrial)

mitochondrial electron transport / ATP synthesis > NADH-DH > type II > mitochondrial (1):
- LOC104415973 (alternative NAD(P)H-ubiquinone oxidoreductase C1, chloroplastic/mitochondrial)

mitochondrial electron transport / ATP synthesis > NADH-DH > type II > internal matrix (4):
- EUGRSUZ_E02260
- EUGRSUZ_E03405
- EUGRSUZ_E03419
- LOC104422371 (internal alternative NAD(P)H-ubiquinone oxidoreductase A2, mitochondrial)

Identifier: 9.2.1
Parent bin: mitochondrial electron transport / ATP synthesis > NADH-DH
Child terms with annotated genes: mitochondrial electron transport / ATP synthesis > NADH-DH > type II > external (4); mitochondrial electron transport / ATP synthesis > NADH-DH > type II > mitochondrial (1); mitochondrial electron transport / ATP synthesis > NADH-DH > type II > internal matrix (4)
